Protoporphyrin-IX biosynthesis in Gossypium anomalum

Class: Porphyrin-containing compound metabolism. Proteins placed by automatic annotation (unreviewed entries).

Sub-pathway: 5-aminolevulinate from L-glutamyl-tRNA(Glu)
Step 1 of 2: glutamyl-tRNA reductase (EC 1.2.1.70). Genes: CXB51_011566 (A0A8J5ZPM5), CXB51_001191 (A0A8J6D9B3)
  (S)-4-amino-5-oxopentanoate + tRNA(Glu) + NADP(+) = L-glutamyl-tRNA(Glu) + NADPH + H(+) [RHEA:12344]
Step 2 of 2: glutamate-1-semialdehyde 2,1-aminomutase (EC 5.4.3.8). Genes: CXB51_007649 (A0A8J5ZCC5)
  (S)-4-amino-5-oxopentanoate = 5-aminolevulinate [RHEA:14265]

Sub-pathway: coproporphyrinogen-III from 5-aminolevulinate
Step 1 of 4: porphobilinogen synthase (EC 4.2.1.24). Genes: CXB51_011349 (A0A8J5YP61)
  2 5-aminolevulinate = porphobilinogen + 2 H2O + H(+) [RHEA:24064]
Step 3 of 4: uroporphyrinogen-III synthase (EC 4.2.1.75). Genes: CXB51_011818 (A0A8J6D393)
  hydroxymethylbilane = uroporphyrinogen III + H2O [RHEA:18965]
Step 4 of 4: uroporphyrinogen decarboxylase (EC 4.1.1.37). Genes: CXB51_010888 (A0A8J5YNJ6), CXB51_000358 (A0A8J5ZJP4)
  uroporphyrinogen III + 4 H(+) = coproporphyrinogen III + 4 CO2 [RHEA:19865]

Sub-pathway: protoporphyrinogen-IX from coproporphyrinogen-III (O2 route)
Step 1 of 1: coproporphyrinogen oxidase (EC 1.3.3.3). Genes: CXB51_027399 (A0A8J5YDG8), CXB51_017842 (A0A8J5YNJ7), CXB51_021363 (A0A8J6CS39)
  coproporphyrinogen III + O2 + 2 H(+) = protoporphyrinogen IX + 2 CO2 + 2 H2O [RHEA:18257]

Sub-pathway: protoporphyrin-IX from protoporphyrinogen-IX
Step 1 of 1: protoporphyrinogen oxidase (EC 1.3.3.4). Genes: CXB51_030815 (A0A8J5YB13), CXB51_003426 (A0A8J6A0D7)
  protoporphyrinogen IX + 3 O2 = protoporphyrin IX + 3 H2O2 [RHEA:25576]

Not placed at a step:
Other members. Genes: CXB51_014376 (A0A8J5Z4H8), CXB51_006859 (A0A8J5ZGM4)
